# Cell cycle organisation > organellar DNA replication > genome stability maintenance > regulatory factor (MSH1)

Organism: Brassica oleracea
Source: MapMan bin assignment (PLAZA 5.0)

Genes assigned to this bin (1):
- BolC7t41673H

Identifier: 13.5.8.5
Parent bin: Cell cycle organisation > organellar DNA replication > genome stability maintenance
